Crhbp
Organism: Mus musculus (translated from human by orthology)
Evidence: text mining, prediction, high-throughput screens or automatic expansion of pathway diagrams; not curated as such by hand
Identifier: Q60571
Protein name: Corticotropin-releasing hormone-binding protein

Text-mined or predicted regulation:
- Transcription factors without a cited paper, each regulates transcription of Crhbp: Fos, Foxa1, Gata3, Spi1 [PAZAR, DoRothEA confidence D]; Tal1 [HOCOMOCO, PAZAR, DoRothEA confidence C]